Organism: Crenobacter luteus. Proteins placed by automatic annotation (unreviewed entries).

Member: tRNA (guanine(46)-N(7))-methyltransferase (EC 2.1.1.33). Genes: trmB (AVW16_11915, A0A165F5K3)
  guanosine(46) in tRNA + S-adenosyl-L-methionine = N(7)-methylguanosine(46) in tRNA + S-adenosyl-L-homocysteine [RHEA:42708]

Pathway: N(7)-methylguanine-tRNA biosynthesis (trna modification) in Crenobacter luteus.
